Fumigatus_GEM (panAsp-GEM): Nicotinate and nicotinamide metabolism
Organism: Aspergillus fumigatus
4 reactions and 2 genes.
The model file names no subsystems; reactions are grouped by the subsystem or pathway that their identifiers have in BiGG, VMH, KEGG or MetaCyc, so a group may be only a fragment of its pathway.

- nicotinamide ribose + H2O => nicotinamide + D-ribose in the cytoplasm. N-ribosylnicotinamide ribohydrolase (EC 3.2.2.1, 3.2.2.3), encoded by AFUA_1G05530.
- Nicotinate D-ribonucleoside + H2O => nicotinate + D-ribose in the cytoplasm. nicotinate D-ribonucleoside ribohydrolase (EC 3.2.2.3), encoded by AFUA_1G05530.
- H2O + ATP + L-glutamine + deamido-NAD(+) => NAD(+) + diphosphate + AMP + L-glutamate in the cytoplasm. Deamido-NAD+:L-glutamine amido-ligase (AMP-forming) (EC 6.3.5.1), encoded by AFUA_5G03350.
- H2O + ATP + L-glutamine + deamido-NAD(+) => NAD(+) + diphosphate + AMP + L-glutamate in the nucleus. Deamido-NAD+:L-glutamine amido-ligase (AMP-forming) (EC 6.3.5.1), encoded by AFUA_5G03350.

Genes: AFUA_1G05530, AFUA_5G03350